Asparagine biosynthesis III

Organism: Lathyrus sativus
Source: Plant Reactome R-LST-1119354; GO: L-asparagine biosynthetic process (GO:0070981)

Inferred computationally, by protein orthology, from the curated rice pathway; names of forms and residue numbers follow that pathway's proteins.

Parent pathway: Amino acid biosynthesis

Steps (the source gives no order):

Step 1. Formation of L-Asn catalyzed by asparagine synthase
L-Gln + L-Asp + ATP + H2O => PPi + L-Glu + L-Asn + AMP
Compartment: cytosol
Catalyst: gene-LATHSAT_LOCUS20371, asparagine synthase (glutamine-hydrolyzing) activity (EC 6.3.5.4)
Where:
  L-Gln = L-glutamine zwitterion
  L-Asp = L-aspartate(1-)
  L-Glu = L-glutamate(1-)
  L-Asn = L-asparagine zwitterion
Follows, from another pathway: Aspartate aminotransferase (in Aspartate biosynthesis I)

Step 2. Aspartate--ammonia ligase
L-Asp + NH3 + ATP => PPi + L-Asn + AMP
Compartment: cytosol
Catalyst: gene-LATHSAT_LOCUS20371, aspartate-ammonia ligase activity (EC 6.3.1.1)

Genes (1): gene-LATHSAT_LOCUS20371